AALP_AA1G193500 targets
Arabis alpina, PlantRegMap

Method: promoter scan with the factor's binding motif, no further support

Genes with the motif in their promoter (360):
AALP_AA1G014100, AALP_AA1G021500, AALP_AA1G043400, AALP_AA1G045400, AALP_AA1G076600, AALP_AA1G100300, AALP_AA1G106200, AALP_AA1G109800, AALP_AA1G112600, AALP_AA1G118000, AALP_AA1G120200, AALP_AA1G120600, AALP_AA1G128700, AALP_AA1G130700, AALP_AA1G135000, AALP_AA1G144000, AALP_AA1G151000, AALP_AA1G151100, AALP_AA1G159000, AALP_AA1G172500, AALP_AA1G183200, AALP_AA1G184800, AALP_AA1G186200, AALP_AA1G187500, AALP_AA1G187700,
AALP_AA1G205300, AALP_AA1G212400, AALP_AA1G216000, AALP_AA1G217800, AALP_AA1G240500, AALP_AA1G251100, AALP_AA1G267100, AALP_AA1G269500, AALP_AA1G281200, AALP_AA1G306400, AALP_AA1G311400, AALP_AA1G315300, AALP_AA1G318800, AALP_AA1G334800, AALP_AA1G338900, AALP_AA1G342300, AALP_AA1G347600, AALP_AA2G002100, AALP_AA2G003400, AALP_AA2G022500, AALP_AA2G050500, AALP_AA2G051500, AALP_AA2G055200, AALP_AA2G056500, AALP_AA2G058000,
AALP_AA2G062000, AALP_AA2G062300, AALP_AA2G064100, AALP_AA2G079400, AALP_AA2G085300, AALP_AA2G085400, AALP_AA2G086000, AALP_AA2G092000, AALP_AA2G094600, AALP_AA2G101900, AALP_AA2G102900, AALP_AA2G137300, AALP_AA2G144000, AALP_AA2G144600, AALP_AA2G164300, AALP_AA2G166200, AALP_AA2G178700, AALP_AA2G182100, AALP_AA2G206000, AALP_AA2G210200, AALP_AA2G214200, AALP_AA2G214700, AALP_AA2G221600, AALP_AA2G239400, AALP_AA2G251500,
AALP_AA3G001300, AALP_AA3G032600, AALP_AA3G044000, AALP_AA3G053400, AALP_AA3G077100, AALP_AA3G082800, AALP_AA3G089200, AALP_AA3G111800, AALP_AA3G116700, AALP_AA3G130300, AALP_AA3G130600, AALP_AA3G131000, AALP_AA3G136500, AALP_AA3G151700, AALP_AA3G153200, AALP_AA3G171700, AALP_AA3G172800, AALP_AA3G175800, AALP_AA3G191100, AALP_AA3G196100, AALP_AA3G208500, AALP_AA3G220400, AALP_AA3G221700, AALP_AA3G222500, AALP_AA3G235500,
AALP_AA3G260000, AALP_AA3G261200, AALP_AA3G277400, AALP_AA3G280500, AALP_AA3G281300, AALP_AA3G287000, AALP_AA3G295800, AALP_AA3G297400, AALP_AA3G312600, AALP_AA3G317300, AALP_AA3G336600, AALP_AA3G343100, AALP_AA3G357300, AALP_AA4G004900, AALP_AA4G040600, AALP_AA4G057900, AALP_AA4G068000, AALP_AA4G080300, AALP_AA4G088400, AALP_AA4G089300, AALP_AA4G091800, AALP_AA4G094400, AALP_AA4G118800, AALP_AA4G121300, AALP_AA4G134900,
AALP_AA4G136900, AALP_AA4G137800, AALP_AA4G138900, AALP_AA4G139000, AALP_AA4G142300, AALP_AA4G148200, AALP_AA4G170200, AALP_AA4G181000, AALP_AA4G181200, AALP_AA4G210300, AALP_AA4G226600, AALP_AA4G232900, AALP_AA4G234600, AALP_AA4G236000, AALP_AA4G248000, AALP_AA4G255300, AALP_AA4G268800, AALP_AA5G007000, AALP_AA5G017400, AALP_AA5G026000, AALP_AA5G026100, AALP_AA5G034900, AALP_AA5G041500, AALP_AA5G054900, AALP_AA5G058500,
AALP_AA5G073800, AALP_AA5G076300, AALP_AA5G090400, AALP_AA5G095900, AALP_AA5G101600, AALP_AA5G102700, AALP_AA5G122300, AALP_AA5G125400, AALP_AA5G132700, AALP_AA5G154000, AALP_AA5G155300, AALP_AA5G166400, AALP_AA5G169000, AALP_AA5G172600, AALP_AA5G177000, AALP_AA5G189400, AALP_AA5G197100, AALP_AA5G210200, AALP_AA5G221600, AALP_AA5G224200, AALP_AA5G228700, AALP_AA5G228800, AALP_AA5G254700, AALP_AA5G264500, AALP_AA5G264600,
AALP_AA5G286100, AALP_AA5G293400, AALP_AA5G293500, AALP_AA6G012700, AALP_AA6G033100, AALP_AA6G038700, AALP_AA6G044700, AALP_AA6G045800, AALP_AA6G056500, AALP_AA6G060000, AALP_AA6G062500, AALP_AA6G066200, AALP_AA6G066300, AALP_AA6G068800, AALP_AA6G071600, AALP_AA6G072900, AALP_AA6G076800, AALP_AA6G078900, AALP_AA6G087200, AALP_AA6G117200, AALP_AA6G126200, AALP_AA6G164400, AALP_AA6G188800, AALP_AA6G203400, AALP_AA6G206000,
AALP_AA6G235000, AALP_AA6G242700, AALP_AA6G243400, AALP_AA6G245100, AALP_AA6G247000, AALP_AA6G247300, AALP_AA6G249600, AALP_AA6G263500, AALP_AA6G272700, AALP_AA6G296300, AALP_AA6G302900, AALP_AA6G331800, AALP_AA6G334300, AALP_AA6G339900, AALP_AA6G340100, AALP_AA6G342600, AALP_AA6G342700, AALP_AA6G346100, AALP_AA6G352300, AALP_AA6G352500, AALP_AA6G354000, AALP_AA6G354300, AALP_AA6G360400, AALP_AA6G361000, AALP_AA7G011900,
AALP_AA7G030200, AALP_AA7G062200, AALP_AA7G062700, AALP_AA7G066100, AALP_AA7G070100, AALP_AA7G084200, AALP_AA7G092500, AALP_AA7G096600, AALP_AA7G108100, AALP_AA7G111000, AALP_AA7G118000, AALP_AA7G136800, AALP_AA7G148600, AALP_AA7G153300, AALP_AA7G178300, AALP_AA7G180000, AALP_AA7G187400, AALP_AA7G198200, AALP_AA7G200700, AALP_AA7G202500, AALP_AA7G205300, AALP_AA7G206500, AALP_AA7G213500, AALP_AA7G215200, AALP_AA7G239600,
AALP_AA7G258900, AALP_AA8G003200, AALP_AA8G009100, AALP_AA8G009900, AALP_AA8G020100, AALP_AA8G020200, AALP_AA8G020700, AALP_AA8G024900, AALP_AA8G037900, AALP_AA8G059100, AALP_AA8G064200, AALP_AA8G078000, AALP_AA8G107100, AALP_AA8G108000, AALP_AA8G113500, AALP_AA8G135000, AALP_AA8G136800, AALP_AA8G147100, AALP_AA8G147200, AALP_AA8G147800, AALP_AA8G158200, AALP_AA8G162000, AALP_AA8G172200, AALP_AA8G175800, AALP_AA8G177700,
AALP_AA8G185300, AALP_AA8G190700, AALP_AA8G218700, AALP_AA8G220100, AALP_AA8G234400, AALP_AA8G255400, AALP_AA8G259500, AALP_AA8G262400, AALP_AA8G262500, AALP_AA8G266800, AALP_AA8G269300, AALP_AA8G273700, AALP_AA8G274700, AALP_AA8G278200, AALP_AA8G278300, AALP_AA8G279000, AALP_AA8G279400, AALP_AA8G321200, AALP_AA8G323900, AALP_AA8G325500, AALP_AA8G327000, AALP_AA8G328400, AALP_AA8G346500, AALP_AA8G358000, AALP_AA8G369800,
AALP_AA8G373900, AALP_AA8G379800, AALP_AA8G390900, AALP_AA8G399800, AALP_AA8G414500, AALP_AA8G416800, AALP_AA8G427700, AALP_AA8G432000, AALP_AA8G453100, AALP_AA8G480000, AALP_AA8G483800, AALP_AA8G495000, AALP_AAs39075U000200, AALP_AAs39140U000300, AALP_AAs39947U000200, AALP_AAs40050U000100, AALP_AAs42556U000800, AALP_AAs45078U000900, AALP_AAs46147U000100, AALP_AAs46487U000100, AALP_AAs47265U000100, AALP_AAs48252U001000, AALP_AAs48252U001300, AALP_AAs48765U000600, AALP_AAs48794U000100,
AALP_AAs48833U000100, AALP_AAs48833U000200, AALP_AAs50609U000200, AALP_AAs50814U000200, AALP_AAs51263U000300, AALP_AAs51263U000400, AALP_AAs51418U000200, AALP_AAs51764U000100, AALP_AAs51909U000100, AALP_AAs53679U000200, AALP_AAs54686U000400, AALP_AAs55428U000400, AALP_AAs55560U001300, AALP_AAs55846U000100, AALP_AAs57597U000100, AALP_AAs58733U000200, AALP_AAs60350U000200, AALP_AAs61518U000200, AALP_AAs62910U000300, AALP_AAs65438U000100, AALP_AAs65529U000200, AALP_AAs68437U000100, AALP_AAs68437U000200, AALP_AAs68488U000800, AALP_AAs69130U000100,
AALP_AAs69211U000100, AALP_AAs69847U000300, AALP_AAs71535U000300, AALP_AAs71737U000100, AALP_AAs72209U000300, AALP_AAs72293U000100, AALP_AAs72314U000600, AALP_AAs72681U000100, AALP_AAs73382U000100, AALP_AAs74477U000100
